Organism: Macrococcus brunensis. Proteins placed by automatic annotation (unreviewed entries).

Sub-pathway: L-isoleucine from 2-oxobutanoate
Step 4 of 4: branched-chain-amino-acid transaminase (EC 2.6.1.42). Genes: ERX27_05655 (A0A4V3BDN6)
  L-leucine + 2-oxoglutarate = 4-methyl-2-oxopentanoate + L-glutamate [RHEA:18321]
  L-valine + 2-oxoglutarate = 3-methyl-2-oxobutanoate + L-glutamate [RHEA:24813]
  L-isoleucine + 2-oxoglutarate = (S)-3-methyl-2-oxopentanoate + L-glutamate [RHEA:24801]

Pathway: L-isoleucine biosynthesis (amino-acid biosynthesis) in Macrococcus brunensis.
